Organism: Wigglesworthia glossinidia endosymbiont of Glossina brevipalpis. Proteins placed by automatic annotation (unreviewed entries).

Sub-pathway: chorismate from D-erythrose 4-phosphate and phosphoenolpyruvate
Step 1 of 7: 3-deoxy-7-phosphoheptulonate synthase (EC 2.5.1.54). Genes: aroF (Q8D2W6)
  D-erythrose 4-phosphate + phosphoenolpyruvate + H2O = 7-phospho-2-dehydro-3-deoxy-D-arabino-heptonate + phosphate [RHEA:14717]

Pathway: chorismate biosynthesis (metabolic intermediate biosynthesis) in Wigglesworthia glossinidia endosymbiont of Glossina brevipalpis.
